A KEGG organism pathway
Organism: Serpentinimonas raichei (Prokaryotes > Bacteria > Betaproteobacteria > Serpentinimonas)
Genes are placed on KEGG's reference pathway by orthology. The organism may not use every step.

Reactions
  di-trans,poly-cis-Undecaprenyl diphosphate => di-trans,poly-cis-Undecaprenyl phosphate. di-trans,poly-cis-Undecaprenyl diphosphate + H2O <=> di-trans,poly-cis-Undecaprenyl phosphate + Orthophosphate (R05627, EC 3.6.1.27). Catalysed by undecaprenyl-diphosphatase: SRAA_1269.
  UDP-N-acetyl-alpha-D-glucosamine => UDP-2-acetamido-4-dehydro-2,6-dideoxyglucose. UDP-N-acetyl-alpha-D-glucosamine <=> UDP-2-acetamido-4-dehydro-2,6-dideoxyglucose + H2O (R10266, EC 4.2.1.135). Catalysed by UDP-N-acetylglucosamine 4,6-dehydratase: capD (SRAA_0123).

The pathway described above: Teichoic acid biosynthesis - Serpentinimonas raichei
KEGG pathway cbaa00552
Class: Metabolism > Glycan biosynthesis and metabolism
